(R)-pantothenate biosynthesis in Salinibacterium amurskyense

Class: Cofactor biosynthesis. Proteins placed by automatic annotation (unreviewed entries).

Sub-pathway: (R)-pantoate from 3-methyl-2-oxobutanoate
Step 1 of 2: 3-methyl-2-oxobutanoate hydroxymethyltransferase (EC 2.1.2.11). Genes: panB (CLV85_1447, A0A2M9D9B9)
  (6R)-5,10-methylene-5,6,7,8-tetrahydrofolate + 3-methyl-2-oxobutanoate + H2O = 2-dehydropantoate + (6S)-5,6,7,8-tetrahydrofolate [RHEA:11824]
Step 2 of 2: 2-dehydropantoate 2-reductase (EC 1.1.1.169). Genes: CLV85_2567 (A0A2M9D1Q3)
  (R)-pantoate + NADP(+) = 2-dehydropantoate + NADPH + H(+) [RHEA:16233]

Sub-pathway: (R)-pantothenate from (R)-pantoate and beta-alanine
Step 1 of 1: pantoate--beta-alanine ligase (AMP-forming) (EC 6.3.2.1). Genes: panC (CLV85_0580, A0A2M9D6Q5)
  (R)-pantoate + beta-alanine + ATP = (R)-pantothenate + AMP + diphosphate + H(+) [RHEA:10912]
